Organism: Physcomitrium patens
Source: MapMan bin assignment (PLAZA 5.0)

Genes assigned to this bin (3):
- LOC112288983 (uncharacterized LOC112288983)
- LOC112284365 (uncharacterized LOC112284365)
- LOC112295784 (RING-box protein 1a)

MapMan bin: Protein homeostasis > ubiquitin-proteasome system > ubiquitin-fold protein conjugation > Cullin-based ubiquitylation complexes > SKP1-CUL1-FBX (SCF) E3 ubiquitin ligase complexes > UBQ-E2-recruiting component RBX1
Identifier: 19.2.2.8.1.3
Parent bin: Protein homeostasis > ubiquitin-proteasome system > ubiquitin-fold protein conjugation > Cullin-based ubiquitylation complexes > SKP1-CUL1-FBX (SCF) E3 ubiquitin ligase complexes
